Pathway: Nicotinate and nicotinamide metabolism - Pseudomonas juntendi
KEGG pathway pju00760
Organism: Pseudomonas juntendi (Prokaryotes > Bacteria > other Gammaproteobacteria > Pseudomonas)
Projected from a reference pathway through KEGG orthologs, so not all of it need apply to this organism.
Class: Metabolism > Metabolism of cofactors and vitamins

NAD biosynthesis, aspartate => quinolinate => NAD (module M00115, complete in this genome)
1) L-Aspartate => Iminoaspartate. L-Aspartate + Oxygen <=> Iminoaspartate + Hydrogen peroxide (R00481, EC 1.4.3.16). Catalysed by L-aspartate oxidase: nadB (L1P09_19965).
2) Iminoaspartate => Quinolinate. Quinolinate + 2 H2O + Orthophosphate <=> Iminoaspartate + Glycerone phosphate (R04292, EC 2.5.1.72). Catalysed by quinolinate synthase: nadA (L1P09_18845).
3) Quinolinate => Nicotinate D-ribonucleotide. Nicotinate D-ribonucleotide + Diphosphate + CO2 <=> Quinolinate + 5-Phospho-alpha-D-ribose 1-diphosphate (R03348, EC 2.4.2.19). Catalysed by nicotinate-nucleotide pyrophosphorylase (carboxylating): nadC (L1P09_03750).
4) Nicotinate D-ribonucleotide <=> Deamino-NAD+. ATP + Nicotinate D-ribonucleotide <=> Diphosphate + Deamino-NAD+ (R03005, EC 2.7.7.18). Catalysed by nicotinate-nucleotide adenylyltransferase: nadD (L1P09_22210).
5) Deamino-NAD+ => NAD+. ATP + Deamino-NAD+ + Ammonia <=> AMP + Diphosphate + NAD+ (R00189, EC 6.3.1.5). Catalysed by NAD+ synthase: nadE (L1P09_22505).

Further reactions
  Succinate semialdehyde => Succinate. Succinate semialdehyde + NAD+ + H2O <=> Succinate + NADH + H+ (R00713, EC 1.2.1.16, 1.2.1.24). Catalysed by succinate-semialdehyde dehydrogenase / glutarate-semialdehyde dehydrogenase: gabD (L1P09_00860), L1P09_11435; succinate-semialdehyde dehydrogenase: L1P09_13305.
  Succinate semialdehyde => Succinate. Succinate semialdehyde + NADP+ + H2O <=> Succinate + NADPH + H+ (R00714, EC 1.2.1.16, 1.2.1.79). Catalysed by succinate-semialdehyde dehydrogenase / glutarate-semialdehyde dehydrogenase: gabD, L1P09_11435; succinate-semialdehyde dehydrogenase: L1P09_13305.
  Nicotinate D-ribonucleotide <=> Nicotinate. Nicotinate D-ribonucleotide + Diphosphate + ADP + Orthophosphate <=> Nicotinate + 5-Phospho-alpha-D-ribose 1-diphosphate + ATP + H2O + H+ (R01724, EC 6.3.4.21). Catalysed by nicotinate phosphoribosyltransferase: pncB (L1P09_10605), pncB (L1P09_22500).
  Nicotinate D-ribonucleotide => Nicotinate D-ribonucleoside. Nicotinate D-ribonucleotide + H2O <=> Nicotinate D-ribonucleoside + Orthophosphate (R03346, EC 3.1.3.5). Catalysed by 5'/3'-nucleotidase: surE (L1P09_05380).
  Deamino-NAD+ => Nicotinate D-ribonucleotide. Deamino-NAD+ + H2O <=> AMP + Nicotinate D-ribonucleotide (R03004, EC 3.6.1.22, 3.6.1.9). Catalysed by NAD+ diphosphatase: nudC (L1P09_16280); nucleoside triphosphate diphosphatase: mazG (L1P09_05555).
  Nicotinamide => Nicotinate. Nicotinamide + H2O <=> Nicotinate + Ammonia (R01268, EC 3.5.1.19). Catalysed by nicotinamidase/pyrazinamidase: L1P09_10610.
  NAD+ => Nicotinamide D-ribonucleotide. NAD+ + H2O <=> AMP + Nicotinamide D-ribonucleotide (R00103, EC 3.6.1.22, 3.6.1.9). Catalysed by NAD+ diphosphatase: nudC; nucleoside triphosphate diphosphatase: mazG.
  Nicotinamide D-ribonucleotide <=> NAD+. ATP + Nicotinamide D-ribonucleotide <=> Diphosphate + NAD+ (R00137, EC 2.7.7.18). Catalysed by nicotinate-nucleotide adenylyltransferase: nadD.
  NAD+ => NADP+. ATP + NAD+ <=> ADP + NADP+ (R00104, EC 2.7.1.23). Catalysed by NAD+ kinase: L1P09_07160.
  NAD+ <=> NADP+. NADPH + NAD+ <=> NADP+ + NADH (R00112, EC 1.6.1.1). Catalysed by NAD(P) transhydrogenase: sthA (L1P09_07950).
  NAD+ => Nicotinamide. NAD+ + Histone N6-acetyl-L-lysine + H2O <=> Nicotinamide + Histone-L-lysine + O-Acetyl-ADP-ribose + H+ (R10633, EC 2.3.1.286). Catalysed by NAD-dependent protein deacetylase/lipoamidase: L1P09_12745.
  NAD+ => Nicotinamide. NAD+ + Protein N6-acetyl-L-lysine + H2O <=> Nicotinamide + Protein lysine + O-Acetyl-ADP-ribose + H+ (R10634, EC 2.3.1.286). Catalysed by NAD-dependent protein deacetylase/lipoamidase: L1P09_12745.
  NAD+ <=> NADP+. NADPH + NAD+ + H+ <=> NADP+ + NADH + H+ (R13176, EC 7.1.1.1). Catalysed by proton-translocating NAD(P)+ transhydrogenase subunit alpha: L1P09_00570, L1P09_00575; proton-translocating NAD(P)+ transhydrogenase subunit beta: L1P09_00565.
  Nicotinamide D-ribonucleotide => Nicotinate D-ribonucleotide. Nicotinamide D-ribonucleotide + H2O <=> Nicotinate D-ribonucleotide + Ammonia (R02322, EC 3.5.1.42). Catalysed by nicotinamide-nucleotide amidase: L1P09_05415.
  Nicotinamide D-ribonucleotide => Nicotinamide-beta-riboside. Nicotinamide D-ribonucleotide + H2O <=> Nicotinamide-beta-riboside + Orthophosphate (R02323, EC 3.1.3.5). Catalysed by 5'/3'-nucleotidase: surE.

Modules complete in this genome
  NAD biosynthesis, aspartate => quinolinate => NAD (M00115)
